superpathway of purine nucleotides de novo biosynthesis I

Organism: Phaseolus vulgaris
Source: CommonbeanCyc enzyme list, placed on PMN pathways by enzyme name (computationally predicted pathway/genome database)

Identifier: PWY-841
Synonyms: purine biosynthesis 2
Pathway class: Purine Nucleotide De Novo Biosynthesis
Sub-pathways: guanosine deoxyribonucleotides de novo biosynthesis I; guanosine ribonucleotides de novo biosynthesis; adenosine ribonucleotides de novo biosynthesis; inosine-5'-phosphate biosynthesis II; 5-aminoimidazole ribonucleotide biosynthesis I
Linked pathways: glycine -> glycine biosynthesis I
Evidence in the reference record: computational

Summary (from the reference record of this pathway):
Purine nucleotides participate in many aspects of cellular metabolism including the structure of DNA and RNA, serving as enzyme cofactors, functioning in cellular signaling, acting as phosphate group donors, and generating cellular energy. Maintenance of the proper balance of intracellular pools of these nucleotides is critical to normal function. This occurs through a combination of de novo biosynthesis and salvage pathways for pre-existing purine bases, nucleosides and nucleotides. The de novo biosynthetic pathway for purine nucleotides is highly conserved among organisms, but its regulation and the organization of the genes encoding the enzymes vary. This fourteen step pathway contains ten steps that branch at IMP to form AMP and GMP, each in two steps. Regulation of the pathway has been well studied in microbes such as Escherichia coli, Bacillus subtilis and Saccharomyces cerevisiae, but little is known about its regulation in higher eukaryotes (metazoa and plants [PMID 8938402]). The pathway appears to vary in archaea [PMID 9150241]. Some organisms, such as the mycoplasmas, do not biosynthesize purine and pyrimidine bases de novo and must rely on salvage pathways [PMID 11737647]. In Saccharomyces cerevisiae regulation of the pathway occurs at both the enzyme level as shown in this pathway, and at the genetic level. For example, at the genetic level positive-acting regulatory proteins Bas1 and Pho2 and biosynthetic intermediates 5'-phosphoribosyl-4-(N-succinocarboxamide)-5-aminoimidazole and/or 5-amino-1-(5-phospho-D-ribosyl)imidazole-4-carboxamide are required to derepress ADE gene expression. Reviewed in [PMID 17052198] and [PMID 1574589].

Reactions in order:
[5-aminoimidazole ribonucleotide biosynthesis I]
1. 5-phospho-α-D-ribose 1-diphosphate + L-glutamine + H2O => 5-phospho-β-D-ribosylamine + diphosphate + L-glutamate (EC 2.4.2.14; PRPPAMIDOTRANS-RXN)
   enzyme: amidophosphoribosyltransferase, encoded by Phvul.011G170200, Phvul.009G002200, Phvul.011G103800
2. 5-phospho-β-D-ribosylamine + ATP + glycine => H+ + ADP + phosphate + N1-(5-phospho-β-D-ribosyl)glycinamide (EC 6.3.4.13; GLYRIBONUCSYN-RXN)
   no enzyme is linked to this step in the database
3. an N10-formyltetrahydrofolate + N1-(5-phospho-β-D-ribosyl)glycinamide => a tetrahydrofolate + N2-formyl-N1-(5-phospho-β-D-ribosyl)glycinamide + H+ (EC 2.1.2.2; GART-RXN)
   enzyme: phosphoribosylglycinamide formyltransferase, encoded by Phvul.002G266400, Phvul.001G115300
4. ATP + N2-formyl-N1-(5-phospho-β-D-ribosyl)glycinamide + L-glutamine + H2O => H+ + L-glutamate + ADP + phosphate + 2-(formamido)-N1-(5-phospho-β-D-ribosyl)acetamidine (EC 6.3.5.3; FGAMSYN-RXN)
   enzyme: phosphoribosylformylglycinamide synthetase, encoded by Phvul.001G234500, Phvul.009G004700
5. ATP + 2-(formamido)-N1-(5-phospho-β-D-ribosyl)acetamidine => H+ + ADP + phosphate + 5-amino-1-(5-phospho-β-D-ribosyl)imidazole (EC 6.3.3.1; AIRS-RXN)
   enzyme: phosphoribosylformylglycinamide cyclo-ligase, encoded by Phvul.002G273500
[inosine-5'-phosphate biosynthesis II]
6. 5-amino-1-(5-phospho-β-D-ribosyl)imidazole + CO2 <=> 2 H+ + 5-amino-1-(5-phospho-D-ribosyl)imidazole-4-carboxylate (EC 4.1.1.21; AIRCARBOXY-RXN)
   enzyme: phosphoribosylaminoimidazole carboxylase, encoded by Phvul.007G188800
7. ATP + 5-amino-1-(5-phospho-D-ribosyl)imidazole-4-carboxylate + L-aspartate => H+ + ADP + phosphate + 5'-phosphoribosyl-4-(N-succinocarboxamide)-5-aminoimidazole (EC 6.3.2.6; SAICARSYN-RXN)
   enzyme: phosphoribosylaminoimidazole-succinocarboxamide synthase, encoded by Phvul.008G178500
8. 5'-phosphoribosyl-4-(N-succinocarboxamide)-5-aminoimidazole => fumarate + 5-amino-1-(5-phospho-D-ribosyl)imidazole-4-carboxamide (EC 4.3.2.2; AICARSYN-RXN)
   enzyme: 5'-phosphoribosyl-4-(N-succinocarboxamide)-5-aminoimidazole lyase, encoded by Phvul.008G226900
9. an N10-formyltetrahydrofolate + 5-amino-1-(5-phospho-D-ribosyl)imidazole-4-carboxamide => a tetrahydrofolate + 5-formamido-1-(5-phospho-D-ribosyl)-imidazole-4-carboxamide (EC 2.1.2.3; AICARTRANSFORM-RXN)
   enzyme: AICAR transformylase, encoded by Phvul.005G018700
10. 5-formamido-1-(5-phospho-D-ribosyl)-imidazole-4-carboxamide => IMP + H2O (EC 3.5.4.10; IMPCYCLOHYDROLASE-RXN)
   enzyme: IMP cyclohydrolase, encoded by Phvul.005G018700
[guanosine ribonucleotides de novo biosynthesis]
11. IMP + H2O + NAD+ <=> XMP + NADH + H+ (EC 1.1.1.205; IMP-DEHYDROG-RXN)
   enzyme: inosine 5'-monophosphate dehydrogenase, encoded by Phvul.005G048700
12. XMP + H2O + L-glutamine + ATP => 2 H+ + L-glutamate + GMP + diphosphate + AMP (EC 6.3.5.2; GMP-SYN-GLUT-RXN)
   enzyme: xanthosine-5'-phosphate:L-glutamine amido-ligase (AMP-forming), encoded by Phvul.002G290100
13. ATP + GMP <=> ADP + GDP (EC 2.7.4.8; GUANYL-KIN-RXN)
   enzyme: guanylate kinase, encoded by Phvul.007G253800, Phvul.006G155400, Phvul.001G135600
14. ATP + GDP => ADP + GTP (EC 2.7.4.6; GDPKIN-RXN)
   no enzyme is linked to this step in the database
[guanosine deoxyribonucleotides de novo biosynthesis I]
15. GDP + a reduced thioredoxin => dGDP + an oxidized thioredoxin + H2O (EC 1.17.4.1; GDPREDUCT-RXN)
   enzyme: ribonucleoside-diphosphate reductase, encoded by Phvul.002G267900, Phvul.001G190100, Phvul.001G093300, Phvul.009G115100
16. ATP + dGDP => ADP + dGTP (EC 2.7.4.6; DGDPKIN-RXN)
   no enzyme is linked to this step in the database
[adenosine ribonucleotides de novo biosynthesis]
17. L-aspartate + IMP + GTP => adenylosuccinate + phosphate + GDP + 2 H+ (EC 6.3.4.4; ADENYLOSUCCINATE-SYNTHASE-RXN)
   enzyme: adenylosuccinate synthetase, encoded by Phvul.001G136400
18. adenylosuccinate => AMP + fumarate (EC 4.3.2.2; AMPSYN-RXN)
   enzyme: adenylosuccinate lyase, encoded by Phvul.008G226900
19. ATP + AMP <=> 2 ADP (EC 2.7.4.3; ADENYL-KIN-RXN)
   enzyme: adenylate kinase, encoded by Phvul.009G208900, Phvul.007G162600, Phvul.011G003000, Phvul.001G095650, Phvul.003G209400, Phvul.001G173800, Phvul.004G086200
[adenosine deoxyribonucleotides de novo biosynthesis I]
20. ADP + a reduced thioredoxin => dADP + an oxidized thioredoxin + H2O (EC 1.17.4.1; ADPREDUCT-RXN)
21. ATP + dADP => ADP + dATP (EC 2.7.4.6; DADPKIN-RXN)
   no enzyme is linked to this step in the database

Genes (29): Phvul.011G170200, Phvul.009G002200, Phvul.011G103800, Phvul.002G266400, Phvul.001G115300, Phvul.001G234500, Phvul.009G004700, Phvul.002G273500, Phvul.007G188800, Phvul.008G178500, Phvul.008G226900, Phvul.005G018700, Phvul.005G048700, Phvul.002G290100, Phvul.007G253800, Phvul.006G155400, Phvul.001G135600, Phvul.002G267900, Phvul.001G190100, Phvul.001G093300, Phvul.009G115100, Phvul.001G136400, Phvul.009G208900, Phvul.007G162600, Phvul.011G003000, Phvul.001G095650, Phvul.003G209400, Phvul.001G173800, Phvul.004G086200
